A KEGG organism pathway
Organism: Methylocella tundrae (Prokaryotes > Bacteria > Alphaproteobacteria > Methylocella)
Genes are placed on KEGG's reference pathway by orthology. The organism may not use every step.

## Reactions
- L-Tyrosine <=> 3-(4-Hydroxyphenyl)pyruvate. L-Tyrosine + 2-Oxoglutarate <=> 3-(4-Hydroxyphenyl)pyruvate + L-Glutamate (R00734, EC 2.6.1.1, 2.6.1.9). Catalysed by aspartate aminotransferase: aspC (MTUNDRAET4_2366); histidinol-phosphate aminotransferase: hisC (MTUNDRAET4_0587).
- 4-Maleylacetoacetate <=> 4-Fumarylacetoacetate (R03181, EC 5.2.1.2). Catalysed by maleylacetoacetate isomerase: maiA (MTUNDRAET4_4141).
- 3,4-Dihydroxyphenylacetaldehyde => 3,4-Dihydroxyphenylacetate. 3,4-Dihydroxyphenylacetaldehyde + NAD+ + H2O <=> 3,4-Dihydroxyphenylacetate + NADH + H+ (R03300, EC 1.2.1.39). Catalysed by phenylacetaldehyde dehydrogenase: dhaS (MTUNDRAET4_4236).
- Tyramine => 4-Hydroxyphenylacetaldehyde. Tyramine + H2O + Oxygen <=> 4-Hydroxyphenylacetaldehyde + Ammonia + Hydrogen peroxide (R02382, EC 1.4.3.4). Catalysed by monoamine oxidase: MTUNDRAET4_0112.1, MTUNDRAET4_0300.
- 4-Hydroxyphenylacetaldehyde <=> 4-Hydroxyphenylacetate. 4-Hydroxyphenylacetaldehyde + NAD+ + H2O <=> 4-Hydroxyphenylacetate + NADH + H+ (R02695, EC 1.2.1.39). Catalysed by phenylacetaldehyde dehydrogenase: dhaS.
- 3-Fumarylpyruvate => Pyruvate + Fumarate. 3-Fumarylpyruvate + H2O <=> Fumarate + Pyruvate (R01085, EC 3.7.1.20). Catalysed by fumarylpyruvate hydrolase: MTUNDRAET4_0725.
- Dopamine => 3,4-Dihydroxyphenylacetaldehyde. Dopamine + H2O + Oxygen <=> 3,4-Dihydroxyphenylacetaldehyde + Ammonia + Hydrogen peroxide (R04300, EC 1.4.3.4). Catalysed by monoamine oxidase: MTUNDRAET4_0112.1, MTUNDRAET4_0300.
- 3-Methoxytyramine => 3-Methoxy-4-hydroxyphenylacetaldehyde. 3-Methoxytyramine + H2O + Oxygen <=> 3-Methoxy-4-hydroxyphenylacetaldehyde + Hydrogen peroxide + Ammonia (R04890, EC 1.4.3.4). Catalysed by monoamine oxidase: MTUNDRAET4_0112.1, MTUNDRAET4_0300.
- L-Noradrenaline => 3,4-Dihydroxymandelaldehyde. L-Noradrenaline + H2O + Oxygen <=> 3,4-Dihydroxymandelaldehyde + Ammonia + Hydrogen peroxide (R02532, EC 1.4.3.4). Catalysed by monoamine oxidase: MTUNDRAET4_0112.1, MTUNDRAET4_0300.
- L-Normetanephrine => 3-Methoxy-4-hydroxyphenylglycolaldehyde. L-Normetanephrine + H2O + Oxygen <=> 3-Methoxy-4-hydroxyphenylglycolaldehyde + Ammonia + Hydrogen peroxide (R04893, EC 1.4.3.4). Catalysed by monoamine oxidase: MTUNDRAET4_0112.1, MTUNDRAET4_0300.
- L-Adrenaline => 3,4-Dihydroxymandelaldehyde. L-Adrenaline + H2O + Oxygen <=> 3,4-Dihydroxymandelaldehyde + Methylamine + Hydrogen peroxide (R02919, EC 1.4.3.4). Catalysed by monoamine oxidase: MTUNDRAET4_0112.1, MTUNDRAET4_0300.
- L-Metanephrine => 3-Methoxy-4-hydroxyphenylglycolaldehyde. L-Metanephrine + H2O + Oxygen <=> 3-Methoxy-4-hydroxyphenylglycolaldehyde + Hydrogen peroxide + Methylamine (R04894, EC 1.4.3.4). Catalysed by monoamine oxidase: MTUNDRAET4_0112.1, MTUNDRAET4_0300.
- 3,4-Dihydroxyphenylethyleneglycol <=> 3,4-Dihydroxymandelaldehyde. 3,4-Dihydroxyphenylethyleneglycol + NAD+ <=> 3,4-Dihydroxymandelaldehyde + NADH + H+ (R04880, EC 1.1.1.1). Catalysed by alcohol dehydrogenase, propanol-preferring: adhA (MTUNDRAET4_2776).

Name of this pathway: Tyrosine metabolism - Methylocella tundrae
KEGG pathway mtun00350
Class: Metabolism > Amino acid metabolism
